Organism: Saccharopolyspora erythraea NRRL 2338, genome GCF_000062885.1 (Actinomycetota); 1 of 6 orthologous groups of one pathway present.

- ChiX, Type X secretion system peptidoglycan hydrolase component ChiX (COG6078): SACE_RS25725 (WP_011874684.1, 236 aa)
Not found in this genome: ChiW (COG6077), ChiY (COG6079), ChiZ (COG6080), LydA (COG6081), ZliS (COG3926)

Pathway or system: Type X secretion system.
